# Vitamin B6 metabolism - Glossina fuscipes (tsetse fly)
KEGG pathway gfs00750
Organism: Glossina fuscipes (tsetse fly) (Eukaryotes > Animals > Insects > Diptera)
Projected from a reference pathway through KEGG orthologs, so not all of it need apply to this organism.
Class: Metabolism > Metabolism of cofactors and vitamins

Reactions:
2-Oxo-3-hydroxy-4-phosphobutanoate <=> O-Phospho-4-hydroxy-L-threonine. O-Phospho-4-hydroxy-L-threonine + 2-Oxoglutarate <=> 2-Oxo-3-hydroxy-4-phosphobutanoate + L-Glutamate (R05085, EC 2.6.1.52). Catalysed by phosphoserine aminotransferase: 119634961.
Pyridoxine phosphate => Pyridoxal phosphate. Pyridoxine phosphate + Oxygen <=> Hydrogen peroxide + Pyridoxal phosphate (R00278, EC 1.4.3.5). Catalysed by pyridoxamine 5'-phosphate oxidase: sgll (119638483).
Pyridoxal => Pyridoxal phosphate. ATP + Pyridoxal <=> ADP + Pyridoxal phosphate (R00174, EC 2.7.1.35). Catalysed by pyridoxine kinase: 119633528.
Pyridoxal phosphate => Pyridoxal. Pyridoxal phosphate + H2O <=> Pyridoxal + Orthophosphate (R00173, EC 3.1.3.74). Catalysed by pyridoxal phosphate phosphatase PHOSPHO2: 119639317.
Pyridoxine <=> Pyridoxal. Pyridoxine + Oxygen <=> Pyridoxal + Hydrogen peroxide (R01711, EC 1.4.3.5). Catalysed by pyridoxamine 5'-phosphate oxidase: sgll.
Pyridoxine => Pyridoxine phosphate. ATP + Pyridoxine <=> ADP + Pyridoxine phosphate (R01909, EC 2.7.1.35). Catalysed by pyridoxine kinase: 119633528.
Pyridoxine phosphate => Pyridoxine. Pyridoxine + Orthophosphate <=> Pyridoxine phosphate + H2O (R01911, EC 3.1.3.74). Catalysed by pyridoxal phosphate phosphatase PHOSPHO2: 119639317.
Pyridoxamine phosphate => Pyridoxal phosphate. Pyridoxamine phosphate + H2O + Oxygen <=> Pyridoxal phosphate + Ammonia + Hydrogen peroxide (R00277, EC 1.4.3.5). Catalysed by pyridoxamine 5'-phosphate oxidase: sgll.
Pyridoxamine <=> Pyridoxal. Pyridoxamine + H2O + Oxygen <=> Pyridoxal + Ammonia + Hydrogen peroxide (R01710, EC 1.4.3.5). Catalysed by pyridoxamine 5'-phosphate oxidase: sgll.
Pyridoxamine => Pyridoxamine phosphate. ATP + Pyridoxamine <=> ADP + Pyridoxamine phosphate (R02493, EC 2.7.1.35). Catalysed by pyridoxine kinase: 119633528.
Pyridoxamine phosphate => Pyridoxamine. Pyridoxamine + Orthophosphate <=> Pyridoxamine phosphate + H2O (R02494, EC 3.1.3.74). Catalysed by pyridoxal phosphate phosphatase PHOSPHO2: 119639317.
